Ribosome biogenesis in eukaryotes - Microlunatus elymi
KEGG pathway mik03008
Organism: Microlunatus elymi (Prokaryotes > Bacteria > Actinomycetota > Microlunatus)
The steps and any description are KEGG's general ones. This genome's genes are matched to them by orthology.
Only part of this genome's gene assignments is listed here.
Class: Genetic Information Processing > Translation

Genes:
* FOE78_00645: serine/threonine protein kinase [K07178; EC 2.7.11.1]
